Phosphatidylethanolamine biosynthesis in Nitratiruptor tergarcus DSM 16512

Class: Phospholipid metabolism. Proteins placed by automatic annotation (unreviewed entries).

Other members. Genes: SAMN05660197_1395 (A0A1W1WTC7)
